Fatty acid beta-oxidation in Gossypium anomalum

Class: Lipid metabolism. Proteins placed by automatic annotation (unreviewed entries).

Member: enoyl-CoA hydratase (EC 4.2.1.17); 3-hydroxybutyryl-CoA epimerase (EC 5.1.2.3); Delta(3)-Delta(2)-enoyl-CoA isomerase (EC 5.3.3.8). Genes: CXB51_014807 (A0A8J5YKY7), CXB51_020901 (A0A8J5YRB4), CXB51_022265 (A0A8J5Z7L8), CXB51_018642 (A0A8J6CZ14)
  a (3S)-3-hydroxyacyl-CoA = a (2E)-enoyl-CoA + H2O [RHEA:16105]
  a 4-saturated-(3S)-3-hydroxyacyl-CoA = a (3E)-enoyl-CoA + H2O [RHEA:20724]
  (3S)-3-hydroxybutanoyl-CoA = (3R)-3-hydroxybutanoyl-CoA [RHEA:21760]
  a (3E)-enoyl-CoA = a 4-saturated (2E)-enoyl-CoA [RHEA:45228]
  a (3Z)-enoyl-CoA = a 4-saturated (2E)-enoyl-CoA [RHEA:45900]
Other members. Genes: CXB51_034330 (A0A8J5XWX8)
